Galactose metabolism - Kwoniella shivajii
KEGG pathway ksh00052
Organism: Kwoniella shivajii (Eukaryotes > Fungi > Basidiomycetes > Tremellomycetes)
The steps and any description are KEGG's general ones. This genome's genes are matched to them by orthology.
Class: Metabolism > Carbohydrate metabolism

[Galactose degradation, Leloir pathway, galactose => alpha-D-glucose-1P (module M00632, complete in this genome)]
1) D-Galactose <=> alpha-D-Galactose (R10619, EC 5.1.3.3). Catalysed by aldose 1-epimerase: IL334_002229 (87954360), IL334_005527 (87957658), IL334_006040 (87958170).
2) alpha-D-Galactose => alpha-D-Galactose 1-phosphate. ATP + alpha-D-Galactose <=> ADP + alpha-D-Galactose 1-phosphate (R01092, EC 2.7.1.6). Catalysed by galactokinase: IL334_004297 (87956428).
3) alpha-D-Galactose 1-phosphate + UDP-glucose <=> UDP-alpha-D-galactose + D-Glucose 1-phosphate. UDP-glucose + alpha-D-Galactose 1-phosphate <=> D-Glucose 1-phosphate + UDP-alpha-D-galactose (R00955, EC 2.7.7.12). Catalysed by UDPglucose--hexose-1-phosphate uridylyltransferase: IL334_004164 (87956295).
4) UDP-alpha-D-galactose <=> UDP-glucose. UDP-glucose <=> UDP-alpha-D-galactose (R00291, EC 5.1.3.2). Catalysed by UDP-glucose 4-epimerase: IL334_007528 (87959658).

[Further reactions]
* UDP-alpha-D-galactose <=> UDP-alpha-D-galactofuranose (R00505, EC 5.4.99.9). Catalysed by UDP-galactopyranose mutase: IL334_005748 (87957878).
* D-Galactonate => 2-Dehydro-3-deoxy-D-galactonate. D-Galactonate <=> 2-Dehydro-3-deoxy-D-galactonate + H2O (R03033, EC 4.2.1.6). Catalysed by galactonate dehydratase: IL334_007128 (87959258).
* D-Tagatose 6-phosphate <=> D-Tagatose 1,6-bisphosphate. D-Tagatose 6-phosphate + ATP <=> D-Tagatose 1,6-bisphosphate + ADP (R03236, EC 2.7.1.11). Catalysed by 6-phosphofructokinase 1: IL334_001664 (87953795).
* D-Tagatose 6-phosphate <=> D-Tagatose 1,6-bisphosphate. CTP + D-Tagatose 6-phosphate <=> CDP + D-Tagatose 1,6-bisphosphate (R03237, EC 2.7.1.11). Catalysed by 6-phosphofructokinase 1: IL334_001664.
* D-Tagatose 6-phosphate <=> D-Tagatose 1,6-bisphosphate. UTP + D-Tagatose 6-phosphate <=> UDP + D-Tagatose 1,6-bisphosphate (R03238, EC 2.7.1.11). Catalysed by 6-phosphofructokinase 1: IL334_001664.
* D-Tagatose 6-phosphate <=> D-Tagatose 1,6-bisphosphate. ITP + D-Tagatose 6-phosphate <=> IDP + D-Tagatose 1,6-bisphosphate (R03239, EC 2.7.1.11). Catalysed by 6-phosphofructokinase 1: IL334_001664.
* alpha-D-Glucose <=> alpha-D-Glucose 6-phosphate. ATP + alpha-D-Glucose <=> ADP + alpha-D-Glucose 6-phosphate (R01786, EC 2.7.1.1). Catalysed by hexokinase: IL334_002315 (87954446), IL334_004145 (87956276).
* UDP-alpha-D-galactose => alpha-D-Galactosyl-(1->3)-1D-myo-inositol. UDP-alpha-D-galactose + myo-Inositol <=> UDP + alpha-D-Galactosyl-(1->3)-1D-myo-inositol (R01192, EC 2.4.1.123). Catalysed by inositol 3-alpha-galactosyltransferase: IL334_001500 (87953631).
* Sucrose => D-Glucose + D-Fructose. Sucrose + H2O <=> D-Fructose + D-Glucose (R00801, EC 3.2.1.20, 3.2.1.26). Catalysed by alpha-glucosidase: IL334_000812 (87952943), IL334_002284 (87954415), IL334_002297 (87954428); beta-fructofuranosidase: IL334_000698 (87952829).
* Raffinose => Melibiose. Raffinose + H2O <=> Melibiose + D-Fructose (R02410, EC 3.2.1.26). Catalysed by beta-fructofuranosidase: IL334_000698.
* Stachyose => D-Gal alpha 1->6D-Gal alpha 1->6D-Glucose. Stachyose + H2O <=> D-Gal alpha 1->6D-Gal alpha 1->6D-Glucose + D-Fructose (R03635, EC 3.2.1.26). Catalysed by beta-fructofuranosidase: IL334_000698.
* D-Glucose 1-phosphate <=> UDP-glucose. UTP + D-Glucose 1-phosphate <=> Diphosphate + UDP-glucose (R00289, EC 2.7.7.9). Catalysed by UTP--glucose-1-phosphate uridylyltransferase: IL334_001050 (87953181).
* D-Glucose 1-phosphate <=> alpha-D-Glucose 6-phosphate (R00959, EC 5.4.2.2). Catalysed by phosphoglucomutase: IL334_005062 (87957193).

[Modules complete in this genome]
* Galactose degradation, Leloir pathway, galactose => alpha-D-glucose-1P (M00632)
* UDP-Gal biosynthesis, Gal => UDP-Gal (M00554)
* UDP-Galf biosynthesis, UDP-Glc => UDP-Galf (M01004)
